Pathway: Two-component system - Bacillus atrophaeus
KEGG pathway bae02020
Organism: Bacillus atrophaeus (Prokaryotes > Bacteria > Bacilli > Bacillus)
Genes are placed on KEGG's reference pathway by orthology. The organism may not use every step.
Class: Environmental Information Processing > Signal transduction

Interactions and regulation (reference wiring, genes placed by orthology)
Orthophosphate is linked to BATR1942_12335 [phoR] (relation type not given).
BATR1942_12335 [phoR] activates BATR1942_12340 [phoB1] by phosphorylation.
BATR1942_12340 [phoB1] induces expression of BATR1942_00395 [ALP]/BATR1942_02305 [ALP] and BATR1942_19965 [phoD].
BATR1942_14420 [cssS] activates BATR1942_14415 [cssR] by phosphorylation.
BATR1942_14415 [cssR] induces expression of BATR1942_04135 [degP]/BATR1942_14410 [degP].
BATR1942_13700 [comX] activates BATR1942_13695 [comP].
BATR1942_13695 [comP] activates BATR1942_13690 [comA] by phosphorylation.
BATR1942_15645 [degS] activates BATR1942_15640 [degU] by phosphorylation.
Bacitracin/Ramoplanin A2/Vancomycin is linked to BATR1942_14465 [liaS] (relation type not given).
BATR1942_14465 [liaS] activates BATR1942_14460 [liaR] by phosphorylation.
BATR1942_14460 [liaR] induces expression of BATR1942_14485 [liaI], BATR1942_14480 [liaH], BATR1942_14475 [liaG], BATR1942_14465 [liaS] and BATR1942_14460 [liaR].
BATR1942_08260 [desK] activates BATR1942_08265 [desR] by phosphorylation.
BATR1942_08265 [desR] induces expression of BATR1942_00140 [FAD6]/BATR1942_08255 [FAD6].
Oxygen is linked to BATR1942_09435 [resE] (relation type not given).
BATR1942_09435 [resE] activates BATR1942_09440 [resD] by phosphorylation.
BATR1942_09440 [resD] induces expression of BATR1942_05210 [COX15].
BATR1942_18290 [vicK] activates BATR1942_18295 [vicR] by phosphorylation.
BATR1942_18295 [vicR] induces expression of BATR1942_15170 [sacB].
Bacitracin is linked to BATR1942_12965 [bceS] (relation type not given).
BATR1942_12965 [bceS] activates BATR1942_12970 [bceR] by phosphorylation.
BATR1942_12970 [bceR] induces expression of BATR1942_12960 [bceA] and BATR1942_12955 [bceB].
BATR1942_17825 [yxdK] activates BATR1942_17830 [yxdJ] by phosphorylation.
BATR1942_17830 [yxdJ] induces expression of BATR1942_17820 [yxdL] and ABC transporter (permease).
The complex of BATR1942_06015 [cheA] + BATR1942_20400 [mcp] group (BATR1942_20400 [mcp], BATR1942_14805 [mcp], BATR1942_04740 [mcp], BATR1942_13440 [mcp], BATR1942_13445 [mcp], BATR1942_13450 [mcp], BATR1942_13455 [mcp]) + BATR1942_06020 [cheW] activates BATR1942_05965 [cheY]/BATR1942_07000 [cheY], BATR1942_06010 [cheB]/BATR1942_02185 [cheBR] and BATR1942_04775 [cheV] by phosphorylation.
BATR1942_06010 [cheB]/BATR1942_02185 [cheBR] inhibits BATR1942_20400 [mcp] group by demethylation.
BATR1942_09230 [cheR]/BATR1942_02185 [cheBR] activates BATR1942_20400 [mcp] group by methylation.
BATR1942_04350 [arlS] activates BATR1942_04345 [arlR] by phosphorylation.
BATR1942_13570 [kinB] activates BATR1942_16525 [spo0F] by phosphorylation.
BATR1942_16525 [spo0F] activates BATR1942_11730 [spo0B] by phosphorylation.
BATR1942_11730 [spo0B] activates BATR1942_10420 [spo0A] by phosphorylation.
BATR1942_04760 [kinA] activates BATR1942_16525 [spo0F] by phosphorylation.
BATR1942_05010 [kinC] activates BATR1942_10420 [spo0A] and BATR1942_16525 [spo0F] by phosphorylation.
BATR1942_04585 [kinD] activates BATR1942_16525 [spo0F] and BATR1942_10420 [spo0A] by phosphorylation.
BATR1942_04515 [kinE] activates BATR1942_16525 [spo0F] and BATR1942_10420 [spo0A] by phosphorylation.
Magnesium cation/Citrate is linked to BATR1942_01395 [citS] (relation type not given).
BATR1942_01395 [citS] activates BATR1942_01400 [citT] by phosphorylation.
BATR1942_01400 [citT] induces expression of BATR1942_01410 [citM].
Succinate/Fumarate is linked to BATR1942_20955 [dctS] (relation type not given).
BATR1942_20955 [dctS] activates BATR1942_20960 [dctR] by phosphorylation.
BATR1942_20960 [dctR] induces expression of BATR1942_20965 [dctA].
(S)-Malate is linked to BATR1942_13610 [yufL] (relation type not given).
BATR1942_13610 [yufL] activates BATR1942_13615 [malR].
BATR1942_13615 [malR] induces expression of BATR1942_10060 [ME2] group (BATR1942_10060 [ME2], BATR1942_12395 [ME2], BATR1942_12745 [ME2], BATR1942_16485 [ME2]) and BATR1942_13640 [maeN]/BATR1942_17355 [maeN].
BATR1942_12245 [lytS] activates BATR1942_12240 [lytT] by phosphorylation.
BATR1942_12240 [lytT] induces expression of BATR1942_12235 [lrgA] and BATR1942_12230 [lrgB].
L-Glutamine is linked to BATR1942_19865 [glnK] (relation type not given).
BATR1942_19865 [glnK] activates BATR1942_19870 [glnL] by phosphorylation.
BATR1942_19870 [glnL] induces expression of BATR1942_05190 [glsA]/BATR1942_19860 [glsA] and BATR1942_19855 [glnT].
BATR1942_01060 [yesM] activates BATR1942_01065 [yesN] by phosphorylation.
BATR1942_15610 [flgM] inhibits BATR1942_06035 [fliA].

Genes
BATR1942_12335: two-component sensor histidine kinase [K07636; EC 2.7.13.3]
BATR1942_12340: two-component response regulator [K07658]
BATR1942_00395: alkaline phosphatase [K01077; EC 3.1.3.1]
BATR1942_02305: alkaline phosphatase 4 [K01077; EC 3.1.3.1]
BATR1942_19965: phosphodiesterase/alkaline phosphatase D [K01113; EC 3.1.3.1]
BATR1942_10810: phosphate ABC transporter (binding lipoprotein) [K02040]
BATR1942_14420: two-component sensor histidine kinase [K07650; EC 2.7.13.3]
BATR1942_14415: two-component response regulator [K07770]
BATR1942_04135: membrane bound serine protease Do, quality control protease (heat-shock protein) [K04771; EC 3.4.21.107]
BATR1942_14410: HtrA-like serine protease [K04771; EC 3.4.21.107]
BATR1942_15575: flagellin [K02406]
BATR1942_06035: RNA polymerase sigma factor SigD [K02405]
BATR1942_04600: flagellar motor protein MotA [K02556]
BATR1942_12675: flagellar motor protein MotP [K02556]
BATR1942_09435: two-component sensor histidine kinase [K07651; EC 2.7.13.3]
BATR1942_09440: two-component response regulator [K07775]
BATR1942_05210: heme-A synthase [K02259; EC 1.17.99.9]
BATR1942_18290: two-component sensor histidine kinase [K07652; EC 2.7.13.3]
BATR1942_18295: YycF [K07668]
BATR1942_15170: levansucrase [K00692; EC 2.4.1.10]
dnaA (BATR1942_18615): chromosomal replication initiation protein [K02313]
BATR1942_12965: histidine kinase, homodimeric [K11629; EC 2.7.13.3]
BATR1942_12970: two-component response regulator [K11630]
BATR1942_12960: bacitracin ABC efflux transporter ATP-binding protein [K11631]
BATR1942_12955: ABC transporter permease [K11632]
BATR1942_17210: D-alanine--poly(phosphoribitol) ligase subunit 1 [K03367; EC 6.1.1.13]
BATR1942_17215: putative D-alanine esterase for lipoteichoic acid and wall teichoic acid [K03739]
BATR1942_17220: D-alanine--poly(phosphoribitol) ligase subunit 2 [K14188; EC 6.1.1.13]
BATR1942_17225: putative D-alanine esterase for lipoteichoic acid and wall teichoic acid synthesis [K03740]
BATR1942_01780: factor involved in lysinylation of phospholipids [K14205; EC 2.3.2.3]
BATR1942_17825: two-component sensor histidine kinase (YxdJ) [K11633; EC 2.7.13.3]
BATR1942_17830: two-component response regulator (YxdK) [K11634]
BATR1942_17820: ABC transporter ATP-binding protein [K11635]
ABC transporter (permease) (BATR1942_17815): efflux of cationic peptides [K11636]
BATR1942_08505: YodJ [K07260; EC 3.4.17.14]
BATR1942_04350: two-component sensor histidine kinase (YkoG) [K18940; EC 2.7.13.3]
BATR1942_04345: two-component response regulator (YkoH) [K18941]
BATR1942_04760: sporulation-specific ATP-dependent protein histidine kinase [K02491; EC 2.7.13.3]
BATR1942_13570: two-component sensor histidine kinase [K07697; EC 2.7.13.3]
BATR1942_13575: kinase-associated protein B [K06347]
BATR1942_05010: two-component sensor histidine kinase [K07698; EC 2.7.13.3]
BATR1942_04585: histidine kinase phosphorylating Spo0A [K13532; EC 2.7.13.3]
BATR1942_04515: two-component sensor histidine kinase [K13533; EC 2.7.13.3]
BATR1942_16525: two-component response regulator [K02490]
BATR1942_11730: sporulation initiation phosphotransferase [K06375; EC 2.7.-.-]
BATR1942_10420: Spo0A [K07699]
BATR1942_01395: CitS [K11637; EC 2.7.13.3]
BATR1942_01400: two-component response regulator [K11638]
BATR1942_01410: CitM [K11639]
BATR1942_20955: two-component sensor histidine kinase [K11691; EC 2.7.13.3]
BATR1942_20960: two-component response regulator [K11692]
BATR1942_13610: sensory histidine kinase DcuS [K11614; EC 2.7.13.3]
BATR1942_13615: two-component response regulator [K11615]
BATR1942_10060: NAD-dependent malic enzyme (conversion of malate into pyruvate) [K00027; EC 1.1.1.38]
BATR1942_12395: NADP-dependent malic enzyme (conversion of malate into pyruvate) [K00027; EC 1.1.1.38]
BATR1942_12745: malate dehydrogenase [K00027; EC 1.1.1.38]
BATR1942_16485: malate dehydrogenase [K00027; EC 1.1.1.38]
BATR1942_13640: Na+/malate symporter [K11616]
BATR1942_17355: citrate carrier protein [K11616]
BATR1942_12245: two-component sensor histidine kinase (LytT) [K07704; EC 2.7.13.3]
BATR1942_12240: two-component response regulator (LytS) [K07705]
BATR1942_12235: murein hydrolase regulator LrgA [K05338]
BATR1942_12230: antiholin-like protein LrgB [K05339]
BATR1942_16600: nitrate reductase (alpha subunit) [K00370; EC 1.7.5.1, 1.7.99.-]
BATR1942_16595: nitrate reductase (beta subunit) [K00371; EC 1.7.5.1, 1.7.99.-]
BATR1942_16585: respiratory nitrate reductase, gamma subunit [K00374; EC 1.7.5.1, 1.7.99.-]
BATR1942_16590: respiratory nitrate reductase, delta subunit [K00373]
BATR1942_15580: carbon storage regulator [K03563]
BATR1942_13700: hypothetical protein [K02253]
BATR1942_13695: ComP [K07680; EC 2.7.13.3]
BATR1942_13690: two-component response regulator [K07691]
BATR1942_15645: DegS [K07777; EC 2.7.13.3]
BATR1942_15640: two-component response regulator [K07692]
BATR1942_08260: two-component sensor histidine kinase [K07778; EC 2.7.13.3]
BATR1942_08265: two-component response regulator (DesK) [K07693]
BATR1942_00140: fatty acid desaturase [K10255; EC 1.14.19.23, 1.14.19.45]
BATR1942_08255: fatty acid desaturase [K10255; EC 1.14.19.23, 1.14.19.45]
BATR1942_14465: two-component sensor histidine kinase [YvqC] sensing cell wall stress [K11617; EC 2.7.13.3]
BATR1942_14460: two-component response regulator [YvqE] responding to cell wall stress [K11618]
BATR1942_14485: YvqI [K11619]
BATR1942_14480: modulator of liaIHGFSR (yvqIHGFEC) operon expression [K11620]
BATR1942_14475: hypothetical protein [K11621]
BATR1942_14470: integral inner membrane protein [K11622]
BATR1942_16175: nitrogen-regulated PII-like regulator protein [K04751]
BATR1942_06540: glutamine synthetase, type I [K01915; EC 6.3.1.2]
BATR1942_08585: acetate CoA-transferase, subunit A [K01034; EC 2.8.3.8, 2.8.3.9]
BATR1942_08580: putative acyloate-acetoacetate CoA-transferase [K01035; EC 2.8.3.8, 2.8.3.9]
BATR1942_10390: degradative acetoacetyl-CoA thiolase [K00626; EC 2.3.1.9]
BATR1942_20965: C4-dicarboxylate transporter DctA [K11103]
BATR1942_15025: RNA polymerase sigma-54 factor (sigmaL) [K03092]
BATR1942_09230: methyl-accepting chemotaxis proteins (MCPs) methyltransferase [K00575; EC 2.1.1.80]
BATR1942_02185: signal transduction histidine kinase with CheB and CheR activity [K13924; EC 2.1.1.80, 3.1.1.61]
BATR1942_20400: methyl-accepting chemotaxis protein [K03406]
BATR1942_14805: putative methyl-accepting transducer [K03406]
BATR1942_04740: methyl-accepting chemotaxis protein [K03406]
BATR1942_13440: methyl-accepting chemotaxis protein [K03406]
BATR1942_13445: methyl-accepting chemotaxis protein [K03406]
BATR1942_13450: methyl-accepting chemotaxis protein [K03406]
BATR1942_13455: methyl-accepting chemotaxis protein [K03406]
BATR1942_06020: modulation of CheA activity in response to attractants (chemotaxis) [K03408]
BATR1942_06015: chemotactic two-component sensor histidine kinase [K03407; EC 2.7.13.3]
BATR1942_05965: hypothetical protein [K03413]
BATR1942_07000: hypothetical protein [K03413]
BATR1942_06010: chemotaxis-specific methylesterase [K03412; EC 3.1.1.61, 3.5.1.44]
BATR1942_04775: coupling protein and response regulator for CheA activity in response to attractants (chemotaxis) [K03415]
BATR1942_19865: two-component sensor histidine kinase [K07717; EC 2.7.13.3]
BATR1942_19870: two-component response regulator [K07719]
BATR1942_05190: glutaminase [K01425; EC 3.5.1.2]
BATR1942_19860: glutaminase [K01425; EC 3.5.1.2]
BATR1942_19855: glutamine transporter [K11626]
BATR1942_01060: two-component sensor histidine kinase [K07718; EC 2.7.13.3]
BATR1942_01065: two-component response regulator (YesM) [K07720]
BATR1942_13150: YthA [K00425; EC 7.1.1.7]
BATR1942_17345: cytochrome D ubiquinol oxidase subunit 1 [K00425; EC 7.1.1.7]
BATR1942_13155: cytochrome d ubiquinol oxidase subunit II [K00426; EC 7.1.1.7]
BATR1942_17340: cytochrome d ubiquinol oxidase, subunit II [K00426; EC 7.1.1.7]
BATR1942_01545: protein-tyrosine-phosphatase [K25307; EC 3.1.3.48]
BATR1942_15730: UDP-N-acetylglucosamine 2-epimerase [K01791; EC 5.1.3.14]
BATR1942_15610: anti-sigma factor repressor of sigmaD-dependent transcription [K02398]
